# Aminoacyl-tRNA biosynthesis - Pseudoalteromonas maricaloris DSM 15914
KEGG pathway pmaz00970
Organism: Pseudoalteromonas maricaloris DSM 15914 (Prokaryotes > Bacteria > other Gammaproteobacteria > Pseudoalteromonas)
The steps and any description are KEGG's general ones. This genome's genes are matched to them by orthology.
Class: Genetic Information Processing > Translation

## Reactions
L-Tyrosine => L-Tyrosyl-tRNA(Tyr). ATP + L-Tyrosine + tRNA(Tyr) <=> AMP + Diphosphate + L-Tyrosyl-tRNA(Tyr) (R02918, EC 6.1.1.1). Catalysed by tyrosyl-tRNA synthetase: tyrS (R5H13_15140).
L-Alanine => L-Alanyl-tRNA. ATP + L-Alanine + tRNA(Ala) <=> AMP + Diphosphate + L-Alanyl-tRNA (R03038, EC 6.1.1.7). Catalysed by alanyl-tRNA synthetase: alaS (R5H13_13685).
L-Arginine => L-Arginyl-tRNA(Arg). ATP + L-Arginine + tRNA(Arg) <=> AMP + Diphosphate + L-Arginyl-tRNA(Arg) (R03646, EC 6.1.1.19). Catalysed by arginyl-tRNA synthetase: argS (R5H13_03715).
L-Asparagine => L-Asparaginyl-tRNA(Asn). ATP + L-Asparagine + tRNA(Asn) <=> AMP + Diphosphate + L-Asparaginyl-tRNA(Asn) (R03648, EC 6.1.1.22). Catalysed by asparaginyl-tRNA synthetase: asnS (R5H13_09280).
L-Cysteine => L-Cysteinyl-tRNA(Cys). ATP + L-Cysteine + tRNA(Cys) <=> AMP + Diphosphate + L-Cysteinyl-tRNA(Cys) (R03650, EC 6.1.1.16). Catalysed by cysteinyl-tRNA synthetase: cysS (R5H13_12280).
L-Glutamine => Glutaminyl-tRNA. ATP + L-Glutamine + tRNA(Gln) <=> AMP + Diphosphate + Glutaminyl-tRNA (R03652, EC 6.1.1.18). Catalysed by glutaminyl-tRNA synthetase: glnS (R5H13_09890).
Glycine => Glycyl-tRNA(Gly). ATP + Glycine + tRNA(Gly) <=> AMP + Diphosphate + Glycyl-tRNA(Gly) (R03654, EC 6.1.1.14). Catalysed by glycyl-tRNA synthetase alpha chain: glyQ (R5H13_00025); glycyl-tRNA synthetase beta chain: glyS (R5H13_00030).
L-Histidine => L-Histidyl-tRNA(His). ATP + L-Histidine + tRNA(His) <=> AMP + Diphosphate + L-Histidyl-tRNA(His) (R03655, EC 6.1.1.21). Catalysed by histidyl-tRNA synthetase: hisS (R5H13_03205).
L-Isoleucine => L-Isoleucyl-tRNA(Ile). ATP + L-Isoleucine + tRNA(Ile) <=> AMP + Diphosphate + L-Isoleucyl-tRNA(Ile) (R03656, EC 6.1.1.5). Catalysed by isoleucyl-tRNA synthetase: ileS (R5H13_12765).
L-Leucine => L-Leucyl-tRNA. ATP + L-Leucine + tRNA(Leu) <=> AMP + Diphosphate + L-Leucyl-tRNA (R03657, EC 6.1.1.4). Catalysed by leucyl-tRNA synthetase: leuS (R5H13_14010).
L-Lysine => L-Lysyl-tRNA. ATP + L-Lysine + tRNA(Lys) <=> AMP + Diphosphate + L-Lysyl-tRNA (R03658, EC 6.1.1.6). Catalysed by lysyl-tRNA synthetase, class II: lysS (R5H13_13790).
L-Methionine => L-Methionyl-tRNA. ATP + L-Methionine + tRNA(Met) <=> AMP + Diphosphate + L-Methionyl-tRNA (R03659, EC 6.1.1.10). Catalysed by methionyl-tRNA synthetase: metG (R5H13_08285).
L-Methionyl-tRNA + 10-Formyltetrahydrofolate <=> Tetrahydrofolate + N-Formylmethionyl-tRNA (R03940, EC 2.1.2.9). Catalysed by methionyl-tRNA formyltransferase: fmt (R5H13_00095).
L-Phenylalanine => L-Phenylalanyl-tRNA(Phe). ATP + L-Phenylalanine + tRNA(Phe) <=> AMP + Diphosphate + L-Phenylalanyl-tRNA(Phe) (R03660, EC 6.1.1.20). Catalysed by phenylalanyl-tRNA synthetase alpha chain: pheS (R5H13_07645); phenylalanyl-tRNA synthetase beta chain: pheT (R5H13_07650).
L-Proline => L-Prolyl-tRNA(Pro). ATP + L-Proline + tRNA(Pro) <=> AMP + Diphosphate + L-Prolyl-tRNA(Pro) (R03661, EC 6.1.1.15). Catalysed by prolyl-tRNA synthetase: R5H13_09950.
L-Serine => L-Seryl-tRNA(Ser). ATP + L-Serine + tRNA(Ser) <=> AMP + Diphosphate + L-Seryl-tRNA(Ser) (R03662, EC 6.1.1.11). Catalysed by seryl-tRNA synthetase: serS (R5H13_09710).
L-Threonine => L-Threonyl-tRNA(Thr). ATP + L-Threonine + tRNA(Thr) <=> AMP + Diphosphate + L-Threonyl-tRNA(Thr) (R03663, EC 6.1.1.3). Catalysed by threonyl-tRNA synthetase: thrS (R5H13_08835).
L-Tryptophan => L-Tryptophanyl-tRNA(Trp). ATP + L-Tryptophan + tRNA(Trp) <=> AMP + Diphosphate + L-Tryptophanyl-tRNA(Trp) (R03664, EC 6.1.1.2). Catalysed by tryptophanyl-tRNA synthetase: trpS (R5H13_01845).
L-Valine => L-Valyl-tRNA(Val). ATP + L-Valine + tRNA(Val) <=> AMP + Diphosphate + L-Valyl-tRNA(Val) (R03665, EC 6.1.1.9). Catalysed by valyl-tRNA synthetase: R5H13_03400.
L-Aspartate => L-Aspartyl-tRNA(Asp). tRNA(Asp) + L-Aspartate + ATP <=> L-Aspartyl-tRNA(Asp) + Diphosphate + AMP (R05577, EC 6.1.1.12). Catalysed by aspartyl-tRNA synthetase: aspS (R5H13_11620).
L-Glutamate => L-Glutamyl-tRNA(Glu). tRNA(Glu) + L-Glutamate + ATP <=> L-Glutamyl-tRNA(Glu) + Diphosphate + AMP (R05578, EC 6.1.1.17). Catalysed by glutamyl-tRNA synthetase: gltX (R5H13_03675).
L-Serine => L-Seryl-tRNA(Sec). ATP + L-Serine + tRNA(Sec) <=> AMP + Diphosphate + L-Seryl-tRNA(Sec) (R08218, EC 6.1.1.11). Catalysed by seryl-tRNA synthetase: serS.

## Other genes on the map
R5H13_15830: tRNA-Ala [K14218]
R5H13_15560: tRNA-Ala [K14218]
R5H13_00530: tRNA-Ala [K14218]
R5H13_16040: tRNA-Ala [K14218]
R5H13_17440: tRNA-Ala [K14218]
R5H13_13760: tRNA-Arg [K14219]
R5H13_13765: tRNA-Arg [K14219]
R5H13_13770: tRNA-Arg [K14219]
R5H13_13775: tRNA-Arg [K14219]
R5H13_06270: tRNA-Arg [K14219]
R5H13_15910: tRNA-Arg [K14219]
R5H13_12435: tRNA-Arg [K14219]
R5H13_03935: tRNA-Asn [K14220]
R5H13_03950: tRNA-Asn [K14220]
R5H13_03945: tRNA-Asn [K14220]
R5H13_03940: tRNA-Asn [K14220]
R5H13_12815: tRNA-Asp [K14221]
R5H13_12825: tRNA-Asp [K14221]
R5H13_12835: tRNA-Asp [K14221]
R5H13_12845: tRNA-Asp [K14221]
R5H13_12820: tRNA-Asp [K14221]
R5H13_12830: tRNA-Asp [K14221]
R5H13_12840: tRNA-Asp [K14221]
R5H13_07545: tRNA-Cys [K14222]
R5H13_07520: tRNA-Cys [K14222]
R5H13_04035: tRNA-Gln [K14223]
R5H13_04060: tRNA-Gln [K14223]
R5H13_04045: tRNA-Gln [K14223]
R5H13_04070: tRNA-Gln [K14223]
R5H13_15530: tRNA-Glu [K14224]
R5H13_15535: tRNA-Glu [K14224]
R5H13_15540: tRNA-Glu [K14224]
R5H13_15545: tRNA-Glu [K14224]
R5H13_15550: tRNA-Glu [K14224]
R5H13_15555: tRNA-Glu [K14224]
R5H13_02010: tRNA-Gly [K14225]
R5H13_02020: tRNA-Gly [K14225]
R5H13_02015: tRNA-Gly [K14225]
R5H13_02030: tRNA-Gly [K14225]
R5H13_02025: tRNA-Gly [K14225]
R5H13_07515: tRNA-Gly [K14225]
R5H13_07530: tRNA-Gly [K14225]
R5H13_07540: tRNA-Gly [K14225]
R5H13_01085: tRNA-Gly [K14225]
R5H13_02545: tRNA-His [K14226]
R5H13_12430: tRNA-His [K14226]
R5H13_00525: tRNA-Ile [K14227]
R5H13_17445: tRNA-Ile [K14227]
R5H13_15835: tRNA-Ile [K14227]
R5H13_11280: tRNA-Leu [K14228]
R5H13_03430: tRNA-Leu [K14228]
R5H13_07525: tRNA-Leu [K14228]
R5H13_04030: tRNA-Leu [K14228]
R5H13_04075: tRNA-Leu [K14228]
R5H13_04040: tRNA-Leu [K14228]
R5H13_04050: tRNA-Leu [K14228]
R5H13_04065: tRNA-Leu [K14228]
R5H13_07535: tRNA-Leu [K14228]
R5H13_11535: tRNA-Lys [K14229]
R5H13_11560: tRNA-Lys [K14229]
R5H13_11565: tRNA-Lys [K14229]
R5H13_11540: tRNA-Lys [K14229]
R5H13_11545: tRNA-Lys [K14229]
R5H13_11570: tRNA-Lys [K14229]
R5H13_11555: tRNA-Lys [K14229]
R5H13_11550: tRNA-Lys [K14229]
R5H13_02240: tRNA-Ile [K14230]
R5H13_00980: tRNA-Met [K14230]
R5H13_00975: tRNA-Met [K14230]
R5H13_04055: tRNA-Met [K14230]
R5H13_04080: tRNA-Met [K14230]
R5H13_00985: tRNA-Met [K14230]
R5H13_05170: tRNA-Met [K14230]
R5H13_14740: tRNA-Phe [K14231]
R5H13_14760: tRNA-Phe [K14231]
R5H13_14750: tRNA-Phe [K14231]
R5H13_12425: tRNA-Pro [K14232]
R5H13_12440: tRNA-Pro [K14232]
R5H13_19585: tRNA-Pro [K14232]
R5H13_12420: tRNA-Pro [K14232]
R5H13_00245: tRNA-Ser [K14233]
R5H13_00240: tRNA-Ser [K14233]
R5H13_13780: tRNA-Ser [K14233]
R5H13_11525: tRNA-Ser [K14233]
R5H13_08500: tRNA-Ser [K14233]
R5H13_09240: tRNA-Ser [K14233]
R5H13_08505: tRNA-Ser [K14233]
R5H13_01075: tRNA-Thr [K14234]
R5H13_14755: tRNA-Thr [K14234]
R5H13_14745: tRNA-Thr [K14234]
R5H13_01090: tRNA-Thr [K14234]
R5H13_01575: tRNA-Trp [K14235]
R5H13_15195: tRNA-Trp [K14235]
R5H13_01080: tRNA-Tyr [K14236]
R5H13_07430: tRNA-Tyr [K14236]
R5H13_07420: tRNA-Tyr [K14236]
R5H13_07425: tRNA-Tyr [K14236]
R5H13_08425: tRNA-Val [K14237]
R5H13_08420: tRNA-Val [K14237]
R5H13_15570: tRNA-Val [K14237]
R5H13_15585: tRNA-Val [K14237]
R5H13_15580: tRNA-Val [K14237]
R5H13_15575: tRNA-Val [K14237]
R5H13_15590: tRNA-Val [K14237]
R5H13_15565: tRNA-Val [K14237]
